Organism: Candidatus Steffania adelgidicola, genome GCF_020541225.1 (Gammaproteobacteria); 2 of 5 orthologous groups of one pathway present.

- DeoD, Purine-nucleoside phosphorylase (COG0813; EC 2.4.2.1): GFK82_RS00890 (WP_226811055.1, 239 aa)
  (1) a purine D-ribonucleoside + phosphate = a purine nucleobase + alpha-D-ribose 1-phosphate. (2) a purine 2'-deoxy-D-ribonucleoside + phosphate = a purine nucleobase + 2-deoxy-alpha-D-ribose 1-phosphate
- HptA, Hypoxanthine-guanine phosphoribosyltransferase (COG0634; EC 2.4.2.8): GFK82_RS01710 (WP_226811197.1, 180 aa)
  IMP + diphosphate = hypoxanthine + 5-phospho-alpha-D-ribose 1-diphosphate
Not found in this genome: XapA (COG0005), Apt (COG0503), Hpt1 (COG2236)

Pathway or system: Purine salvage.
